Tricarboxylic acid cycle in Solibacillus silvestris StLB046

Class: Carbohydrate metabolism. Proteins placed by automatic annotation (unreviewed entries).

Sub-pathway: (S)-malate from fumarate
Step 1 of 1: fumarate hydratase (EC 4.2.1.2). Genes: fumC (SSIL_3647, F2F440)
  (S)-malate = fumarate + H2O [RHEA:12460]

Sub-pathway: oxaloacetate from (S)-malate (quinone route)
Step 1 of 1: malate dehydrogenase (quinone) (EC 1.1.5.4). Genes: mqo (SSIL_0165, F2F385)
  (S)-malate + a quinone = a quinol + oxaloacetate [RHEA:46012]

Sub-pathway: isocitrate from oxaloacetate
Step 1 of 2: citrate synthase (unknown stereospecificity) (EC 2.3.3.16); citrate (Si)-synthase (EC 2.3.3.1). Genes: SSIL_1185 (F2F8Y1)
  oxaloacetate + acetyl-CoA + H2O = citrate + CoA + H(+) [RHEA:16845]
Step 2 of 2: aconitate hydratase (EC 4.2.1.3). Genes: SSIL_2222 (F2F9B8)
  citrate = D-threo-isocitrate [RHEA:10336]

Sub-pathway: succinate from succinyl-CoA (ligase route)
Step 1 of 1: succinate--CoA ligase (ADP-forming) (EC 6.2.1.5); succinate--CoA ligase (GDP-forming) (EC 6.2.1.4). Genes: sucD (SSIL_3009, F2F628), sucC (SSIL_3010, F2F629)
  succinate + ATP + CoA = succinyl-CoA + ADP + phosphate [RHEA:17661]
  GTP + succinate + CoA = succinyl-CoA + GDP + phosphate [RHEA:22120]
